# Hepatitis B - Physeter macrocephalus (sperm whale)
KEGG pathway pcad05161
Organism: Physeter macrocephalus (sperm whale) (Eukaryotes > Animals > Mammals > Artiodactyla)
The steps and any description are KEGG's general ones. This genome's genes are matched to them by orthology.
Class: Human Diseases > Infectious disease: viral

Hepatitis B virus (HBV) is an enveloped virus and contains a partially double-stranded relaxed circular DNA (RC-DNA) genome. After entry into hepatocytes, HBV RC-DNA is transported to the nucleus and converted into a covalently closed circular molecule cccDNA. The cccDNA is the template for transcription of all viral RNAs including the pregenomic RNA (pgRNA), encoding for 7 viral proteins: large, middle, and small envelope proteins (LHBs, MHBs, and SHBs) that form the surface antigen (HBsAg), the core antigen (HBcAg), the e antigen (HBeAg), the HBV polymerase, and the regulatory protein X (HBx). The pgRNA interacts with the viral polymerase protein to initiate the encapsidation into the core particles. Through endoplasmic reticulum, the core particles finish assembling with the envelope proteins and are released. HBV infection leads to a wide spectrum of liver diseases raging from chronic hepatitis, cirrhosis to hepatocellular carcinoma. The mechanism of liver injury is still not clear. However, HBV proteins target host proteins, involved in a variety of functions, thus regulating transcription, cellular signaling cascades, proliferation, differentiation, and apoptosis.

[Interactions and regulation (reference wiring, genes placed by orthology)]
  Key: -> activation, -| inhibition, => induced expression, =| repressed expression, --- binding, -+- dissociation, ..> indirect effect, -/- lost interaction, ... state change.
  TGFB1/TGFB2/TGFB3 -> the complex of TGFBR1 + TGFBR2
  TGFBR1 -> SMAD3 (phosphorylation)
  SMAD3 ... SMAD3
  SMAD3 => CDKN1A
  MAPK9/MAPK10/MAPK8 -> SMAD3 (phosphorylation)
  SMAD3 => MYC
  EGR2/EGR3 => FASLG
  EGR2/EGR3 --- EP300/CREBBP/114485354 [EP300]
  NFKB1 -| NFKB1/RELA
  NFKB1/RELA => MMP9; BCL2
  NFKB1/RELA -+- NFKBIA
  FASLG -> FAS
  FAS -> 102973514 [FADD]/112067437 [FADD]
  102973514 [FADD]/112067437 [FADD] -> the complex of CASP8 + CASP10
  the complex of CASP8 + CASP10 -> CASP3
  PIK3CB group (PIK3CB, PIK3CD, PIK3CA, PIK3R3, PIK3R1, PIK3R2) -> AKT3/AKT1/102990087 [AKT] (phosphorylation, indirect effect)
  AKT3/AKT1/102990087 [AKT] -> CHUK group (CHUK, IKBKB, IKBKG, 114485485 [IKBKG]) (phosphorylation)
  AKT3/AKT1/102990087 [AKT] -| BAD (phosphorylation)
  CHUK group -> NFKBIA
  TP53 => FAS; CDKN1A
  CDKN1A -| the complex of CCNE1/CCNE2 + CDK2; the complex of CDK2 + CCNA1/CCNA2
  the complex of CCNE1/CCNE2 + CDK2 -> RB1
  RB1 -+- E2F1/E2F3/102996979 [transcription factor E2F2]
  APAF1 -> CASP9
  APAF1 --- CYCS group (CYCS, 102977457 [CYC], 102978194 [CYC], 102978471 [CYC], 102980282 [CYC], 102986675 [CYC], 112063874 [CYC])
  CASP9 -> CASP3
  BIRC5 -| CASP9; CASP3
  ATP6AP1 --- PRKCA/PRKCB/PRKCG
  CCNE1/CCNE2 -+- RB1
  JAK1 group (JAK1, JAK2, JAK3, TYK2) -> STAT1 group (STAT1, STAT2, STAT4, STAT5B, STAT6, 102978994 [STAT5A]); STAT3 (phosphorylation)
  MAPK9/MAPK10/MAPK8 -> JUN; SMAD4
  NFATC1 group (NFATC1, NFATC2, NFATC3, NFATC4, 102988344 [NFATC1]) => TNF
  Calcium cation -> PTK2B
  PTK2B -> SRC
  SRC -> 114483947 [GRB2]
  114483947 [GRB2] -> SOS2/SOS1/102981677 [SOS]
  SOS2/SOS1/102981677 [SOS] -> HRAS group (HRAS, KRAS, NRAS, 102992439 [NRAS])
  HRAS group -> ARAF/BRAF/RAF1; MAP3K1
  ARAF/BRAF/RAF1 -> MAP2K1/MAP2K2 (phosphorylation)
  MAP2K1/MAP2K2 -> MAPK1/MAPK3 (phosphorylation)
  MAPK1/MAPK3 -> CREB1 group (CREB1, CREB3L2, CREB3L4, CREB3L1, CREB3L3, CREB3, ATF2, ATF4, CREB5, ATF6B, 102986837 [ATF2]) (phosphorylation, indirect effect)
  PRKCA/PRKCB/PRKCG -> ARAF/BRAF/RAF1
  NFKBIA -+- NFKB1/RELA
  the complex of CREB1 group + ATF2/102986837 [ATF2] => CXCL8; PCNA/102980166 [PCNA]
  JUN/FOS => MMP9
  TLR2 -> the complex of MYD88 + TIRAP
  the complex of MYD88 + TIRAP -> the complex of IRAK1 + IRAK4
  the complex of IRAK1 + IRAK4 -> TIRAP
  NFKB1/RELA => TNF; IL6
  IRAK4 -> TLR4; TRAF6
  TLR4 -> TICAM2
  TICAM2 -> TICAM1
  TICAM1 -> TRAF3
  TRAF3 -> TBK1
  TRAF6 -> TAB1
  102990625 [TLR3] -> TICAM1
  MAP3K7 -> CHUK group; MAP2K1/MAP2K2; MAP2K3/MAP2K6; MAP2K4/MAP2K7 (phosphorylation)
  CHUK group phosphorylates NFKBIA
  MAP2K3/MAP2K6 -> MAPK12 group (MAPK12, MAPK11, MAPK14, MAPK13) (phosphorylation)
  MAPK12 group -> MAPK9 group (MAPK9, MAPK10, MAPK8, JUN)
  MAP2K1/MAP2K2 -> MAPK12 group; MAPK9/MAPK10/MAPK8 (phosphorylation)
  MAPK9/MAPK10/MAPK8 -> SRC
  MAPK9/MAPK10/MAPK8 -> MAPK9 group (phosphorylation)
  102980314 [IFNA]/112065747 [IFNA] -> IFNAR1
  IFNAR1 -> the complex of STAT1 + STAT2 (phosphorylation, indirect effect)
  the complex of STAT1 + STAT2 => MYD88
  RIGI -> AP5S1
  AP5S1 -> TRAF3
  IFIH1 -> AP5S1
  the complex of TBK1 + IKBKE -> IRF3/IRF7 (phosphorylation)
  IRF3/IRF7 => 102980314 [IFNA]/112065747 [IFNA]; IFNB1

[Genes]
  PIK3CB (102977108): phosphatidylinositol 4,5-bisphosphate 3-kinase catalytic subunit beta isoform [K00922; EC 2.7.1.153]
  PIK3CD (102978952): phosphatidylinositol 4,5-bisphosphate 3-kinase catalytic subunit delta isoform [K00922; EC 2.7.1.153]
  PIK3CA (102986098): phosphatidylinositol 4,5-bisphosphate 3-kinase catalytic subunit alpha isoform [K00922; EC 2.7.1.153]
  MMP9 (102977941): matrix metalloproteinase-9 [K01403; EC 3.4.24.35]
  APAF1 (102994125): apoptotic protease-activating factor 1 isoform X1 [K02084]
  BAD (102974655): bcl2-associated agonist of cell death [K02158]
  BCL2 (102987942): apoptosis regulator Bcl-2 isoform X1 [K02161]
  CASP3 (102977692): caspase-3 [K02187; EC 3.4.22.56]
  CDK2 (102995000): cyclin-dependent kinase 2 isoform X1 [K02206; EC 2.7.11.22]
  102973514: FAS-associated death domain protein [K02373]
  112067437: FAS-associated death domain protein [K02373]
  NFKB1 (102981135): nuclear factor NF-kappa-B p105 subunit isoform X1 [K02580]
  PIK3R3 (102975555): phosphatidylinositol 3-kinase regulatory subunit gamma [K02649]
  PIK3R1 (102991192): phosphatidylinositol 3-kinase regulatory subunit alpha isoform X2 [K02649]
  PIK3R2 (102991779): phosphatidylinositol 3-kinase regulatory subunit beta [K02649]
  PRKCA (102974888): protein kinase C alpha type [K02677; EC 2.7.11.13]
  HRAS (102994715): GTPase HRas isoform X2 [K02833]
  SOS2 (102978925): LOW QUALITY PROTEIN: son of sevenless homolog 2 [K03099]
  102981677: son of sevenless [K03099]
  SOS1 (102991639): son of sevenless homolog 1 isoform X1 [K03099]
  TNF (102983069): tumor necrosis factor [K03156]
  TRAF3 (102974816): TNF receptor-associated factor 3 [K03174]
  TRAF6 (102993207): TNF receptor-associated factor 6 isoform X2 [K03175; EC 2.3.2.27]
  ATP6AP1 (102978040): V-type proton ATPase subunit S1 [K03662]
  114483947: growth factor receptor-bound protein 2 [K04364]
  BRAF (102986916): serine/threonine-protein kinase B-raf isoform X3 [K04365; EC 2.7.11.1]
  RAF1 (102987866): RAF proto-oncogene serine/threonine-protein kinase isoform X2 [K04366; EC 2.7.11.1]
  MAP2K1 (102992191): dual specificity mitogen-activated protein kinase kinase 1 [K04368; EC 2.7.12.2]
  MAP2K2 (102994150): dual specificity mitogen-activated protein kinase kinase 2 [K04369; EC 2.7.12.2]
  MAPK1 (102984305): mitogen-activated protein kinase 1 [K04371; EC 2.7.11.24]
  MAPK3 (102989074): mitogen-activated protein kinase 3 [K04371; EC 2.7.11.24]
  ATF4 (102984157): cyclic AMP-dependent transcription factor ATF-4 [K04374]
  ELK1 (102976778): ETS domain-containing protein Elk-1 [K04375]
  MYC (102988128): myc proto-oncogene protein [K04377]
  FOS (102982453): protein c-Fos [K04379]
  TGFBR2 (102995949): TGF-beta receptor type-2 isoform X1 [K04388; EC 2.7.11.30]
  FASLG (102979864): tumor necrosis factor ligand superfamily member 6 [K04389]
  FAS (102985097): tumor necrosis factor receptor superfamily member 6 isoform X1 [K04390]
  CASP8 (102988082): caspase-8 isoform X1 [K04398; EC 3.4.22.61]
  CASP9 (102989458): caspase-9 isoform X1 [K04399; EC 3.4.22.62]
  CASP10 (102989304): caspase-10 isoform X1 [K04400; EC 3.4.22.63]
  TAB1 (102983590): TGF-beta-activated kinase 1 and MAP3K7-binding protein 1 isoform X3 [K04403]
  TAB2 (102996495): TGF-beta-activated kinase 1 and MAP3K7-binding protein 2 isoform X1 [K04404]
  MAP3K1 (102979076): mitogen-activated protein kinase kinase kinase 1 isoform X1 [K04416; EC 2.7.11.25]
  MAP3K7 (102995727): mitogen-activated protein kinase kinase kinase 7 isoform X1 [K04427; EC 2.7.11.25]
  MAP2K4 (102993818): dual specificity mitogen-activated protein kinase kinase 4 isoform X1 [K04430; EC 2.7.12.2]
  MAP2K7 (102991774): dual specificity mitogen-activated protein kinase kinase 7 isoform X3 [K04431; EC 2.7.12.2]
  MAP2K3 (102978047): dual specificity mitogen-activated protein kinase kinase 3 isoform X3 [K04432; EC 2.7.12.2]
  MAP2K6 (102982175): dual specificity mitogen-activated protein kinase kinase 6 isoform X2 [K04433; EC 2.7.12.2]
  MAPK9 (102977417): mitogen-activated protein kinase 9 isoform X1 [K04440; EC 2.7.11.24]
  MAPK10 (102984741): mitogen-activated protein kinase 10 [K04440; EC 2.7.11.24]
  MAPK8 (102996353): mitogen-activated protein kinase 8 isoform X3 [K04440; EC 2.7.11.24]
  MAPK12 (102977531): mitogen-activated protein kinase 12 isoform X3 [K04441; EC 2.7.11.24]
  MAPK11 (102977994): mitogen-activated protein kinase 11 isoform X1 [K04441; EC 2.7.11.24]
  MAPK14 (102989111): mitogen-activated protein kinase 14 isoform X1 [K04441; EC 2.7.11.24]
  MAPK13 (102990302): mitogen-activated protein kinase 13 isoform X3 [K04441; EC 2.7.11.24]
  102988344: nuclear factor of activated T-cells, cytoplasmic 1 [K04446]
  NFATC1 (114484431): nuclear factor of activated T-cells, cytoplasmic 1 isoform X1 [K04446]
  JAK2 (102978811): tyrosine-protein kinase JAK2 isoform X2 [K04447; EC 2.7.10.2]
  JUN (102975458): transcription factor Jun [K04448]
  ATF2 (102974369): LOW QUALITY PROTEIN: cyclic AMP-dependent transcription factor ATF-2 [K04450]
  102986837: LOW QUALITY PROTEIN: cyclic AMP-dependent transcription factor ATF-2-like [K04450]
  TP53 (102985658): cellular tumor antigen p53 [K04451]
  AKT3 (102976971): RAC-gamma serine/threonine-protein kinase isoform X3 [K04456; EC 2.7.11.1]
  AKT1 (102981524): RAC-alpha serine/threonine-protein kinase isoform X1 [K04456; EC 2.7.11.1]
  102990087: RAC-beta serine/threonine-protein kinase [K04456; EC 2.7.11.1]
  CHUK (102977668): inhibitor of nuclear factor kappa-B kinase subunit alpha isoform X2 [K04467; EC 2.7.11.10]
  EP300 (102983478): histone acetyltransferase p300 isoform X1 [K04498; EC 2.3.1.48]
  CREBBP (102991594): CREB-binding protein [K04498; EC 2.3.1.48]
  114485354: CREB-binding protein [K04498; EC 2.3.1.48]
  SMAD4 (102986517): mothers against decapentaplegic homolog 4 [K04501]
  TGFBR1 (102978050): TGF-beta receptor type-1 isoform X1 [K04674; EC 2.7.11.30]
  STAT3 (102976764): signal transducer and activator of transcription 3 isoform X1 [K04692]
  MYD88 (102974002): myeloid differentiation primary response protein MyD88 isoform X1 [K04729]
  IRAK1 (112062410): interleukin-1 receptor-associated kinase 1 [K04730; EC 2.7.11.1]
  IRAK4 (102982312): interleukin-1 receptor-associated kinase 4 isoform X1 [K04733; EC 2.7.11.1]
  NFKBIA (102973672): NF-kappa-B inhibitor alpha [K04734]
  RELA (102974198): transcription factor p65 isoform X1 [K04735]
  102980166: proliferating cell nuclear antigen-like [K04802]
  PCNA (102992318): proliferating cell nuclear antigen [K04802]
  IFNAR1 (102991034): interferon alpha/beta receptor 1 [K05130]
  102990625: toll-like receptor 3 [K05401]
  TIRAP (102979480): toll/interleukin-1 receptor domain-containing adapter protein [K05403]
  IL6 (102980126): interleukin-6 [K05405]
  TICAM2 (102988467): TIR domain-containing adapter molecule 2 isoform X1 [K05409]
  TBK1 (102994775): serine/threonine-protein kinase TBK1 isoform X1 [K05410; EC 2.7.11.10]
  IRF3 (102986279): interferon regulatory factor 3 isoform X1 [K05411]
  102980314: interferon alpha [K05414]
  112065747: interferon alpha [K05414]
  IFNB1 (102990155): interferon beta [K05415]
  SRC (102983882): proto-oncogene tyrosine-protein kinase Src isoform X1 [K05704; EC 2.7.10.2]
  TICAM1 (102975837): TIR domain-containing adapter molecule 1 [K05842]
  CREB1 (102989082): cyclic AMP-responsive element-binding protein 1 isoform X1 [K05870]
  PTK2B (102995810): protein-tyrosine kinase 2-beta isoform X1 [K05871; EC 2.7.10.2]
  HSPG2 (102979982): basement membrane-specific heparan sulfate proteoglycan core protein [K06255]
  RB1 (102995201): retinoblastoma-associated protein [K06618]
  E2F3 (102976146): transcription factor E2F3 isoform X1 [K06620]
  CDKN1A (102995437): cyclin-dependent kinase inhibitor 1 [K06625]
  CCNE1 (102980091): G1/S-specific cyclin-E1 [K06626]
  CCNE2 (102988829): G1/S-specific cyclin-E2 isoform X1 [K06626]
  CCNA1 (102973638): cyclin-A1 [K06627]
  CCNA2 (102986587): cyclin-A2 [K06627]
  IKBKB (102976706): inhibitor of nuclear factor kappa-B kinase subunit beta [K07209; EC 2.7.11.10]
  IKBKG (102980964): NF-kappa-B essential modulator [K07210]
  114485485: NF-kappa-B essential modulator-like isoform X1 [K07210]
  IKBKE (102994478): inhibitor of nuclear factor kappa-B kinase subunit epsilon isoform X1 [K07211; EC 2.7.11.10]
  KRAS (102977125): GTPase KRas isoform X1 [K07827]
  NRAS (102982641): LOW QUALITY PROTEIN: GTPase NRas [K07828]
  102992439: LOW QUALITY PROTEIN: GTPase NRas-like [K07828]
  BIRC5 (102977574): baculoviral IAP repeat-containing protein 5 [K08731]
  102977457: cytochrome c [K08738]
  102978194: cytochrome c [K08738]
  102978471: cytochrome c [K08738]
  102980282: cytochrome c [K08738]
  102986675: cytochrome c [K08738]
  112063874: cytochrome c [K08738]
  CYCS (112066660): cytochrome c [K08738]
  ARAF (102974274): serine/threonine-protein kinase A-Raf isoform X1 [K08845; EC 2.7.11.1]
  CREB5 (102985635): cyclic AMP-responsive element-binding protein 5 isoform X3 [K09047]
  CREB3L2 (102975387): cyclic AMP-responsive element-binding protein 3-like protein 2 isoform X1 [K09048]
  CREB3L4 (102986078): cyclic AMP-responsive element-binding protein 3-like protein 4 isoform X3 [K09048]
  CREB3L1 (102987194): cyclic AMP-responsive element-binding protein 3-like protein 1 [K09048]
  CREB3L3 (102994621): cyclic AMP-responsive element-binding protein 3-like protein 3 isoform X2 [K09048]
  CREB3 (129391322): cyclic AMP-responsive element-binding protein 3 [K09048]
  ATF6B (102978131): LOW QUALITY PROTEIN: cyclic AMP-dependent transcription factor ATF-6 beta [K09049]
  102996979: transcription factor E2F2 [K09389]
  IRF7 (102996452): interferon regulatory factor 7 isoform X1 [K09447]
  CXCL8 (102979960): interleukin-8 [K10030]
  DDB2 (102974256): DNA damage-binding protein 2 isoform X1 [K10140]
  TLR2 (102976342): toll-like receptor 2 [K10159]
  TLR4 (102983076): toll-like receptor 4 isoform X1 [K10160]
  DDB1 (102994780): DNA damage-binding protein 1 [K10610]
  JAK1 (102988182): tyrosine-protein kinase JAK1 [K11217; EC 2.7.10.2]
  JAK3 (102990026): tyrosine-protein kinase JAK3 [K11218; EC 2.7.10.2]
  TYK2 (102985137): non-receptor tyrosine-protein kinase TYK2 isoform X1 [K11219; EC 2.7.10.2]
  STAT1 (102977655): signal transducer and activator of transcription 1-alpha/beta isoform X1 [K11220]
  STAT2 (102981574): signal transducer and activator of transcription 2 [K11221]
  STAT4 (102977366): signal transducer and activator of transcription 4 [K11222]
  102978994: signal transducer and activator of transcription 5A [K11223]
  STAT5B (102994339): signal transducer and activator of transcription 5B [K11224]
  STAT6 (102974661): signal transducer and activator of transcription 6 isoform X1 [K11225]
  DDX3X (102977579): ATP-dependent RNA helicase DDX3X isoform X2 [K11594; EC 5.6.2.7]
  EGR2 (102984978): E3 SUMO-protein ligase EGR2 isoform X1 [K12496]
  EGR3 (102976508): early growth response protein 3 isoform X1 [K12497]
  RIGI (102977378): LOW QUALITY PROTEIN: antiviral innate immune response receptor RIG-I [K12646; EC 5.6.2.6]
  IFIH1 (102994692): interferon-induced helicase C domain-containing protein 1 [K12647; EC 5.6.2.6]
  AP5S1 (102978512): AP-5 complex subunit sigma-1 isoform X2 [K12648]
  TGFB1 (102975643): transforming growth factor beta-1 proprotein isoform X1 [K13375]
  TGFB2 (102993033): transforming growth factor beta-2 proprotein isoform X1 [K13376]
  TGFB3 (102977345): transforming growth factor beta-3 proprotein [K13377]
  SLC10A1 (102989843): hepatic sodium/bile acid cotransporter [K14341]
  VDAC3 (102975937): voltage-dependent anion-selective channel protein 3 [K15041]
  112066461: voltage-dependent anion channel protein 3 [K15041]
  YWHAQ (102977339): LOW QUALITY PROTEIN: 14-3-3 protein theta [K16197]
  102984179: 14-3-3 protein beta/alpha-like [K16197]
  YWHAB (102984255): LOW QUALITY PROTEIN: 14-3-3 protein beta/alpha [K16197]
  102993808: LOW QUALITY PROTEIN: 14-3-3 protein zeta/delta-like [K16197]
  112067524: LOW QUALITY PROTEIN: 14-3-3 protein beta/alpha-like [K16197]
  NFATC2 (102993777): nuclear factor of activated T-cells, cytoplasmic 2 isoform X5 [K17332]
  NFATC3 (102984161): nuclear factor of activated T-cells, cytoplasmic 3 isoform X1 [K17333]
  NFATC4 (102985343): nuclear factor of activated T-cells, cytoplasmic 4 [K17334]
  E2F1 (102993481): transcription factor E2F1 [K17454]
  PRKCB (102974383): protein kinase C beta type [K19662; EC 2.7.11.13]
  PRKCG (102983841): protein kinase C gamma type [K19663; EC 2.7.11.13]
  SMAD3 (102989819): mothers against decapentaplegic homolog 3 isoform X2 [K23605]
